7,8-dihydroneopterin triphosphate biosynthesis in Georgenia soli

Class: Cofactor biosynthesis. Proteins placed by automatic annotation (unreviewed entries).

Sub-pathway: 7,8-dihydroneopterin triphosphate from GTP
Step 1 of 1: GTP cyclohydrolase I (EC 3.5.4.16). Genes: folE (ATJ97_2821, A0A2A9ENY2), folE (ATJ97_3432, A0A2A9ERK0)
  GTP + H2O = 7,8-dihydroneopterin 3'-triphosphate + formate + H(+) [RHEA:17473]
